D-ribose degradation in Pseudomonas protegens CHA0

Class: Carbohydrate metabolism. Proteins placed by automatic annotation (unreviewed entries).

Sub-pathway: D-ribose 5-phosphate from beta-D-ribopyranose
Step 1 of 2: D-ribose pyranase (EC 5.4.99.62). Genes: rbsD (PFLCHA0_c21520, A0A2C9EJV7)
  beta-D-ribopyranose = beta-D-ribofuranose [RHEA:25432]
Step 2 of 2: ribokinase (EC 2.7.1.15). Genes: rbsK (PFLCHA0_c21510, A0A2C9EJT2)
  D-ribose + ATP = D-ribose 5-phosphate + ADP + H(+) [RHEA:13697]
